Organism: Arabis nemorensis. Proteins placed by automatic annotation (unreviewed entries).

Sub-pathway: L-valine from pyruvate
Step 1 of 4: acetolactate synthase (EC 2.2.1.6). Genes: ANE_LOCUS15155 (A0A565BTK6), ANE_LOCUS28322 (A0A565CW01)
  2 pyruvate + H(+) = (2S)-2-acetolactate + CO2 [RHEA:25249]
Step 2 of 4: ketol-acid reductoisomerase (NADP(+)) (EC 1.1.1.86); ketol-acid reductoisomerase [NAD(P)(+)] (EC 1.1.1.383). Genes: ANE_LOCUS16629 (A0A565BXQ7)
  (2R)-2,3-dihydroxy-3-methylbutanoate + NADP(+) = (2S)-2-acetolactate + NADPH + H(+) [RHEA:22068]
  (2R,3R)-2,3-dihydroxy-3-methylpentanoate + NADP(+) = (S)-2-ethyl-2-hydroxy-3-oxobutanoate + NADPH + H(+) [RHEA:13493]
Step 3 of 4: dihydroxy-acid dehydratase (EC 4.2.1.9). Genes: ANE_LOCUS19416 (A0A565C5W0)
  (2R,3R)-2,3-dihydroxy-3-methylpentanoate = (S)-3-methyl-2-oxopentanoate + H2O [RHEA:27694]
  (2R)-2,3-dihydroxy-3-methylbutanoate = 3-methyl-2-oxobutanoate + H2O [RHEA:24809]

Not placed at a step:
Other members. Genes: ANE_LOCUS17916 (A0A565C1J4), ANE_LOCUS25161 (A0A565CM88)

Pathway: L-valine biosynthesis (amino-acid biosynthesis) in Arabis nemorensis.
